NADH dehydrogenase in Fluviicola taffensis DSM 16823

Genome GCF_000194605.1 (Bacteroidota); 14 of 15 orthologous groups present.

- NuoB, NADH:ubiquinone oxidoreductase 20 kD subunit (chain B) or related Fe-S oxidoreductase (COG0377; EC 7.1.1.2): FLUTA_RS09790 (WP_013686715.1, 182 aa)
- NuoD, NADH:ubiquinone oxidoreductase 49 kD subunit (chain D) (COG0649; EC 7.1.1.2): FLUTA_RS09800 (WP_013686717.1, 406 aa)
- NuoK, NADH:ubiquinone oxidoreductase subunit 11 or 4L (chain K) (COG0713; EC 7.1.1.2): FLUTA_RS09835 (WP_013686724.1, 109 aa)
- NuoA, NADH:ubiquinone oxidoreductase subunit 3 (chain A) (COG0838; EC 7.1.1.2): FLUTA_RS09785 (WP_013686714.1, 121 aa)
- NuoJ, NADH:ubiquinone oxidoreductase subunit 6 (chain J) (COG0839; EC 7.1.1.2): FLUTA_RS09830 (WP_013686723.1, 170 aa)
- NuoC, NADH:ubiquinone oxidoreductase 27 kD subunit (chain C) (COG0852; EC 7.1.1.2): FLUTA_RS09795 (WP_013686716.1, 168 aa)
- NuoH, NADH:ubiquinone oxidoreductase subunit 1 (chain H) (COG1005; EC 7.1.1.2): FLUTA_RS09820 (WP_013686721.1, 376 aa)
- NuoN, NADH:ubiquinone oxidoreductase subunit 2 (chain N) (COG1007; EC 7.1.1.2): FLUTA_RS09850 (WP_013686727.1, 459 aa)
- NuoM, NADH:ubiquinone oxidoreductase subunit 4 (chain M) (COG1008; EC 7.1.1.2): FLUTA_RS09845 (WP_013686726.1, 478 aa)
- NuoL, Membrane H+-translocase/NADH:ubiquinone oxidoreductase subunit 5 (chain L)/Multisubunit Na+/H+ antiporter, MnhA subunit (COG1009; EC 7.1.1.2): FLUTA_RS09840 (WP_013686725.1, 641 aa)
- NuoG, NADH dehydrogenase/NADH:ubiquinone oxidoreductase 75 kD subunit (chain G) (COG1034; EC 7.1.1.2): FLUTA_RS09815 (WP_013686720.1, 322 aa)
- NuoI, Formate hydrogenlyase subunit 6/NADH:ubiquinone oxidoreductase 23 kD subunit (chain I) (COG1143; EC 7.1.1.2): FLUTA_RS09825 (WP_013686722.1, 179 aa)
- NuoF, NADH:ubiquinone oxidoreductase, NADH-binding 51 kD subunit (chain F) (COG1894; EC 7.1.1.2): FLUTA_RS09810 (WP_013686719.1, 447 aa)
- NuoE, NADH:ubiquinone oxidoreductase 24 kD subunit (chain E) (COG1905; EC 7.1.1.2): FLUTA_RS09805 (WP_013686718.1, 178 aa)
Not found in this genome: NDUFA12 (COG3761)
